Lipid metabolism > glycerolipid biosynthesis > phosphatidylserine > base-exchange pathway
Lactuca sativa, MapMan bin assignment (PLAZA 5.0)

Identifier: 5.2.6.1
Parent bin: Lipid metabolism > glycerolipid biosynthesis > phosphatidylserine
Child terms with annotated genes: Lipid metabolism > glycerolipid biosynthesis > phosphatidylserine > base-exchange pathway > base-exchange-type phosphatidylserine synthase (3)

Lipid metabolism > glycerolipid biosynthesis > phosphatidylserine > base-exchange pathway > base-exchange-type phosphatidylserine synthase (3):
- Lsat_1_v5_gn_0_25341
- Lsat_1_v5_gn_3_56601
- Lsat_1_v5_gn_8_41841
